Fructose and mannose metabolism in Dickeya dadantii 3937
Subsystem of KBase model GCF_000147055.1, a genome-scale metabolic model of Dickeya dadantii 3937. It holds 8 reactions and 8 genes.
The model file names no subsystems; reactions are grouped by the subsystem or pathway that their identifiers have in BiGG, VMH, KEGG or MetaCyc, so a group may be only a fragment of its pathway.

1. ATP:D-fructose-1-phosphate 6-phosphotransferase, EC 2.7.1.56
   ATP + D-fructose-1-phosphate ⇌ ADP + H+ + D-fructose-1,6-bisphosphate  (cytosol)
   Genes: DDA3937_RS09235

2. D-Fructose 1-phosphate D-glyceraldehyde-3-phosphate-lyase, EC 4.1.2.13
   D-fructose-1-phosphate ⇌ Glycerone-phosphate + D-Glyceraldehyde  (cytosol)
   Genes: DDA3937_RS18510

3. L-Rhamnulose-1-phosphate lactaldehyde-lyase, EC 4.1.2.19
   L-Rhamnulose 1-phosphate ⇌ Glycerone-phosphate + L-Lactaldehyde  (cytosol)
   Genes: DDA3937_RS02310

4. L-Rhamnose ketol-isomerase, EC 5.3.1.14
   L-Rhamnose ⇌ L-Rhamnulose  (cytosol)
   Genes: DDA3937_RS02315

5. ATP:L-rhamnulose 1-phosphotransferase, EC 2.7.1.5
   ATP + L-Rhamnulose ⇌ ADP + H+ + L-Rhamnulose 1-phosphate  (cytosol)
   Genes: DDA3937_RS02320

6. D-Mannose 6-phosphate 1,6-phosphomutase, EC 5.4.2.8
   D-mannose-6-phosphate ⇌ D-Mannose1-phosphate  (cytosol)
   Genes: DDA3937_RS18660

7. GDP:D-mannose-1-phosphate guanylyltransferase, EC 2.7.7.22
   GDP + D-Mannose1-phosphate ⇌ Phosphate + GDP-mannose  (cytosol)
   Genes: DDA3937_RS18655

8. GDP-mannose 4,6-hydro-lyase (GDP-4-dehydro-6-deoxy-D-mannose-forming), EC 4.2.1.47
   GDP-mannose → H2O + GDP-4-dehydro-D-rhamnose  (cytosol)
   Genes: DDA3937_RS18665